Organism: Pseudomonas prosekii. Proteins placed by automatic annotation (unreviewed entries).

Sub-pathway: 7,8-diaminononanoate from 8-amino-7-oxononanoate (SAM route)
Step 1 of 1: adenosylmethionine--8-amino-7-oxononanoate transaminase (EC 2.6.1.62). Genes: bioA (CS078_02885, A0A3L8CH75)
  (8S)-8-amino-7-oxononanoate + S-adenosyl-L-methionine = S-adenosyl-4-methylsulfanyl-2-oxobutanoate + (7R,8S)-7,8-diammoniononanoate [RHEA:16861]

Sub-pathway: biotin from 7,8-diaminononanoate
Step 1 of 2: dethiobiotin synthase (EC 6.3.3.3). Genes: bioD (CS078_03435, A0A3L8CQM8)
  (7R,8S)-7,8-diammoniononanoate + CO2 + ATP = (4R,5S)-dethiobiotin + ADP + phosphate + 3 H(+) [RHEA:15805]
Step 2 of 2: biotin synthase (EC 2.8.1.6). Genes: bioB (CS078_03415, A0A3L8CWV6)
  (4R,5S)-dethiobiotin + (sulfur carrier)-SH + 2 reduced [2Fe-2S]-[ferredoxin] + 2 S-adenosyl-L-methionine = (sulfur carrier)-H + biotin + 2 5'-deoxyadenosine + 2 L-methionine + 2 oxidized [2Fe-2S]-[ferredoxin] [RHEA:22060]

Not placed at a step:
Member: malonyl-[acyl-carrier protein] O-methyltransferase (EC 2.1.1.197). Genes: bioC (CS078_03430, A0A3L8CQ55)
  malonyl-[ACP] + S-adenosyl-L-methionine = malonyl-[ACP] methyl ester + S-adenosyl-L-homocysteine [RHEA:17105]
Member: 8-amino-7-oxononanoate synthase (EC 2.3.1.47). Genes: bioF (CS078_03420, A0A3L8CQG2)
  6-carboxyhexanoyl-[ACP] + L-alanine + H(+) = (8S)-8-amino-7-oxononanoate + holo-[ACP] + CO2 [RHEA:42288]

Pathway: biotin biosynthesis (cofactor biosynthesis) in Pseudomonas prosekii.
